A KEGG organism pathway
Organism: Candidatus Kinetoplastidibacterium desouzai (Prokaryotes > Bacteria > Betaproteobacteria > Kinetoplastidibacterium)
The steps and any description are KEGG's general ones. This genome's genes are matched to them by orthology.

Reaction sequence 1 (genes listed for only part of it):
Step 1: D-Glucose 1-phosphate => dTDP-glucose. Reaction R02328. No gene is listed for this step.
Step 2: dTDP-glucose => dTDP-4-oxo-6-deoxy-D-glucose. dTDP-glucose <=> dTDP-4-oxo-6-deoxy-D-glucose + H2O (R06513, EC 4.2.1.46). Catalysed by dTDP-glucose 4,6-dehydratase: CDSE_0378.
Step 3: dTDP-4-oxo-6-deoxy-D-glucose <=> dTDP-4-dehydro-beta-L-rhamnose (R06514, EC 5.1.3.13). Catalysed by dTDP-4-dehydrorhamnose 3,5-epimerase: CDSE_0376.
Step 4: dTDP-4-dehydro-beta-L-rhamnose => dTDP-L-rhamnose. dTDP-L-rhamnose + NADP+ <=> dTDP-4-dehydro-beta-L-rhamnose + NADPH + H+ (R02777, EC 1.1.1.133). Catalysed by dTDP-4-dehydrorhamnose reductase: CDSE_0377.

This pathway is Polyketide sugar unit biosynthesis - Candidatus Kinetoplastidibacterium desouzai.
KEGG pathway kde00523
Class: Metabolism > Metabolism of terpenoids and polyketides
